Shoot gravitropism: development, growth, and architecture of shoot in response to gravity

Organism: Lathyrus sativus
Source: Plant Reactome R-LST-9924422; GO: gravitropism (GO:0009630)

Inferred computationally, by protein orthology, from the curated rice pathway; names of forms and residue numbers follow that pathway's proteins.

Parent pathway: Gravitropism under normal or artificial gravity environments
Sub-pathways:
- Gravity sensing and statolith sedimentation
- Strigolactone signaling
- Strigolactone-mediated axillary bud dormancy and suppression of tillering
- Shoot (tiller) formation and regulation of tiller angle

Participating genes (sub-pathways included) (47): gene-LATHSAT_LOCUS10221, gene-LATHSAT_LOCUS10228, gene-LATHSAT_LOCUS10229, gene-LATHSAT_LOCUS10264, gene-LATHSAT_LOCUS11710, gene-LATHSAT_LOCUS11993, gene-LATHSAT_LOCUS12094, gene-LATHSAT_LOCUS12256, gene-LATHSAT_LOCUS12270, gene-LATHSAT_LOCUS13238, gene-LATHSAT_LOCUS16178, gene-LATHSAT_LOCUS16747, gene-LATHSAT_LOCUS17110, gene-LATHSAT_LOCUS17111, gene-LATHSAT_LOCUS17414, gene-LATHSAT_LOCUS19108, gene-LATHSAT_LOCUS1920, gene-LATHSAT_LOCUS1921, gene-LATHSAT_LOCUS1923, gene-LATHSAT_LOCUS19282, gene-LATHSAT_LOCUS19605, gene-LATHSAT_LOCUS20096, gene-LATHSAT_LOCUS20766, gene-LATHSAT_LOCUS21393, gene-LATHSAT_LOCUS22306, gene-LATHSAT_LOCUS22435, gene-LATHSAT_LOCUS22668, gene-LATHSAT_LOCUS230, gene-LATHSAT_LOCUS23861, gene-LATHSAT_LOCUS23920, gene-LATHSAT_LOCUS24488, gene-LATHSAT_LOCUS24498, gene-LATHSAT_LOCUS25062, gene-LATHSAT_LOCUS26072, gene-LATHSAT_LOCUS26936, gene-LATHSAT_LOCUS2701, gene-LATHSAT_LOCUS27436, gene-LATHSAT_LOCUS29152, gene-LATHSAT_LOCUS29254, gene-LATHSAT_LOCUS4453, gene-LATHSAT_LOCUS4454, gene-LATHSAT_LOCUS5081, gene-LATHSAT_LOCUS8594, gene-LATHSAT_LOCUS8910, gene-LATHSAT_LOCUS9195, gene-LATHSAT_LOCUS9460, gene-LATHSAT_LOCUS9463